Regulon: Bostr.30275s0365 targets
Species: Boechera stricta
Database: PlantRegMap
Method: promoter motif matches that lie in conserved elements or pass the FunTFBS conservation filter

Targets with a functional binding site (FunTFBS) (28):
Bostr.7867s0476, Bostr.28625s0086, Bostr.7867s0590, Bostr.18473s0216, Bostr.0556s0090, Bostr.22252s0250, Bostr.19424s0882, Bostr.26833s0661, Bostr.15774s0280, Bostr.13671s0033, Bostr.2128s0133, Bostr.0556s0209, Bostr.25993s0088, Bostr.10273s0085, Bostr.7867s0327, Bostr.30275s0442, Bostr.26959s0311, Bostr.2021s0053, Bostr.15774s0279, Bostr.26326s0040, Bostr.19424s0203, Bostr.27991s0130, Bostr.6758s0042, Bostr.13671s0011, Bostr.13671s0034,
Bostr.10273s0252, Bostr.7867s0237, Bostr.0556s0089

Targets with a motif in a conserved element (116):
Bostr.0124s0038, Bostr.0556s0386, Bostr.0556s0611, Bostr.0568s0014, Bostr.0568s0166, Bostr.0568s0512, Bostr.0697s0138, Bostr.10040s0049, Bostr.10273s0344, Bostr.10273s0377, Bostr.11793s0009, Bostr.11793s0084, Bostr.12302s0006, Bostr.12302s0019, Bostr.12659s0004, Bostr.12659s0369, Bostr.13129s0188, Bostr.13129s0189, Bostr.13129s0351, Bostr.13129s0497, Bostr.13129s0498, Bostr.13158s0004, Bostr.13158s0009, Bostr.13158s0301, Bostr.13158s0337,
Bostr.13208s0045, Bostr.13671s0001, Bostr.14866s0004, Bostr.15697s0239, Bostr.15774s0121, Bostr.15774s0166, Bostr.17016s0011, Bostr.18351s0132, Bostr.18351s0144, Bostr.19424s0027, Bostr.19424s0205, Bostr.19424s0687, Bostr.19424s1109, Bostr.19424s1143, Bostr.20129s0392, Bostr.20129s0393, Bostr.20505s0016, Bostr.2128s0106, Bostr.22252s0265, Bostr.22252s0325, Bostr.23794s0211, Bostr.23794s0370, Bostr.23794s0562, Bostr.23794s0725, Bostr.23794s0726,
Bostr.23794s0860, Bostr.23997s0003, Bostr.25219s0176, Bostr.25219s0209, Bostr.25219s0210, Bostr.25219s0543, Bostr.25463s0029, Bostr.25463s0090, Bostr.25463s0156, Bostr.25542s0013, Bostr.25542s0075, Bostr.25542s0079, Bostr.2570s0205, Bostr.2570s0296, Bostr.25993s0004, Bostr.25993s0043, Bostr.25993s0292, Bostr.25993s0417, Bostr.26326s0043, Bostr.26527s0069, Bostr.26527s0133, Bostr.26527s0314, Bostr.26527s0364, Bostr.26527s0400, Bostr.26675s0208,
Bostr.26675s0266, Bostr.26675s0358, Bostr.26675s0436, Bostr.26675s0446, Bostr.26833s0037, Bostr.26833s0518, Bostr.26833s0855, Bostr.26959s0136, Bostr.26959s0213, Bostr.27991s0221, Bostr.28243s0066, Bostr.28625s0161, Bostr.29044s0044, Bostr.29044s0050, Bostr.30275s0273, Bostr.3148s0023, Bostr.3148s0024, Bostr.3877s0024, Bostr.5022s0037, Bostr.5325s0094, Bostr.6251s0038, Bostr.6758s0025, Bostr.6864s0114, Bostr.7128s0112, Bostr.7128s0183,
Bostr.7128s0434, Bostr.7128s0528, Bostr.7867s0154, Bostr.7867s0477, Bostr.7867s0593, Bostr.7867s0625, Bostr.7867s0760, Bostr.7867s0833, Bostr.7867s1171, Bostr.7867s1185, Bostr.7867s1215, Bostr.7867s1282, Bostr.7867s1370, Bostr.7867s1613, Bostr.7903s0007, Bostr.8169s0035
